A KEGG organism pathway
Organism: Mycobacterium kansasii ATCC 12478 (Prokaryotes > Bacteria > Actinomycetota > Mycobacterium)
Derived from the reference map by orthology, which does not show that the pathway is active here.
Only part of this genome's gene assignments is listed here.

## Reaction sequence 1
1. L-Glutamate => 4-Aminobutanoate. L-Glutamate <=> 4-Aminobutanoate + CO2 (R00261, EC 4.1.1.15). Catalysed by glutamate decarboxylase: MKAN_20150.
2. 4-Aminobutanoate <=> Succinate semialdehyde. 4-Aminobutanoate + 2-Oxoglutarate <=> Succinate semialdehyde + L-Glutamate (R01648, EC 2.6.1.19). Catalysed by 4-aminobutyrate aminotransferase / (S)-3-amino-2-methylpropionate transaminase / 5-aminovalerate transaminase: MKAN_26160.
3. Succinate semialdehyde => Succinate. Succinate semialdehyde + NAD+ + H2O <=> Succinate + NADH + H+ (R00713, EC 1.2.1.16). Catalysed by succinate-semialdehyde dehydrogenase / glutarate-semialdehyde dehydrogenase: gabD2 (MKAN_13710), MKAN_16715. Alternatively: Succinate semialdehyde + NADP+ + H2O <=> Succinate + NADPH + H+ (R00714, EC 1.2.1.16, 1.2.1.79). Catalysed by succinate-semialdehyde dehydrogenase / glutarate-semialdehyde dehydrogenase: gabD2, MKAN_16715.

## Further reactions
- L-Glutamate <=> Ammonia + 2-Oxoglutarate. L-Glutamate + NAD+ + H2O <=> 2-Oxoglutarate + Ammonia + NADH + H+ (R00243, EC 1.4.1.2). Catalysed by glutamate dehydrogenase: MKAN_05530.
- L-Glutamate <=> Ammonia + 2-Oxoglutarate. L-Glutamate + NADP+ + H2O <=> 2-Oxoglutarate + Ammonia + NADPH + H+ (R00248, EC 1.4.1.13). Catalysed by glutamate synthase (NADPH) large chain: MKAN_14440; glutamate synthase (NADPH) small chain: gltD (MKAN_14435).
- L-Glutamine + 2-Oxoglutarate => L-Glutamate. 2 L-Glutamate + NADP+ <=> L-Glutamine + 2-Oxoglutarate + NADPH + H+ (R00114, EC 1.4.1.13). Catalysed by glutamate synthase (NADPH) large chain: MKAN_14440; glutamate synthase (NADPH) small chain: gltD.
- L-Glutamate => L-Glutamine. ATP + L-Glutamate + Ammonia <=> ADP + Orthophosphate + L-Glutamine (R00253, EC 6.3.1.2). Catalysed by glutamine synthetase: MKAN_03060, MKAN_03080.
- L-Glutamine => Ammonia + L-Glutamate. L-Glutamine + H2O <=> L-Glutamate + Ammonia (R00256, EC 3.5.1.2, 6.3.5.5). Catalysed by carbamoyl-phosphate synthase large subunit: MKAN_26615, MKAN_27465; carbamoyl-phosphate synthase small subunit: MKAN_26610; phosphoribosylformylglycinamidine synthase subunit PurQ / glutaminase: MKAN_11070.
- L-Glutamine => Carbamoyl phosphate. 2 ATP + L-Glutamine + HCO3- + H2O <=> 2 ADP + Orthophosphate + L-Glutamate + Carbamoyl phosphate (R00575, EC 6.3.5.5). Catalysed by carbamoyl-phosphate synthase large subunit: MKAN_26615, MKAN_27465; carbamoyl-phosphate synthase small subunit: MKAN_26610.
- L-Glutamine => D-Glucosamine 6-phosphate. L-Glutamine + D-Fructose 6-phosphate <=> L-Glutamate + D-Glucosamine 6-phosphate (R00768, EC 2.6.1.16). Catalysed by glutamine---fructose-6-phosphate transaminase (isomerizing): MKAN_20135.
- L-Glutamine => 5-Phosphoribosylamine. 5-Phosphoribosylamine + Diphosphate + L-Glutamate <=> L-Glutamine + 5-Phospho-alpha-D-ribose 1-diphosphate + H2O (R01072, EC 2.4.2.14). Catalysed by amidophosphoribosyltransferase: MKAN_10870.
- (S)-1-Pyrroline-5-carboxylate <=> L-Glutamate. (S)-1-Pyrroline-5-carboxylate + NAD+ + 2 H2O <=> L-Glutamate + NADH + H+ (R00707, EC 1.2.1.88). Catalysed by 1-pyrroline-5-carboxylate dehydrogenase: MKAN_07200.
- (S)-1-Pyrroline-5-carboxylate <=> L-Glutamate. (S)-1-Pyrroline-5-carboxylate + NADP+ + 2 H2O <=> L-Glutamate + NADPH + H+ (R00708, EC 1.2.1.88). Catalysed by 1-pyrroline-5-carboxylate dehydrogenase: MKAN_07200.
- L-Alanine <=> Pyruvate. L-Alanine + 2-Oxoglutarate <=> Pyruvate + L-Glutamate (R00258, EC 2.6.1.2). Catalysed by alanine-synthesizing transaminase: MKAN_17345.
- Pyruvate => L-Alanine. L-Alanine + NAD+ + H2O <=> Pyruvate + Ammonia + NADH + H+ (R00396, EC 1.4.1.1). Catalysed by alanine dehydrogenase: MKAN_19070.
- L-Aspartate <=> Oxaloacetate. L-Aspartate + 2-Oxoglutarate <=> Oxaloacetate + L-Glutamate (R00355, EC 2.6.1.1). Catalysed by aspartate aminotransferase: MKAN_04065.
- L-Aspartate => Oxaloacetate. L-Aspartate + H2O + Oxygen <=> Oxaloacetate + Ammonia + Hydrogen peroxide (R00357, EC 1.4.3.16). Catalysed by L-aspartate oxidase: MKAN_27820.
- L-Asparagine => L-Aspartate. L-Asparagine + H2O <=> L-Aspartate + Ammonia (R00485, EC 3.5.1.1). Catalysed by L-asparaginase: MKAN_27640.
- L-Aspartate <=> L-Asparagine. ATP + L-Aspartate + L-Glutamine + H2O <=> AMP + Diphosphate + L-Asparagine + L-Glutamate (R00578, EC 6.3.5.4). Catalysed by asparagine synthase (glutamine-hydrolysing): MKAN_02915.
- L-Aspartate => N6-(1,2-Dicarboxyethyl)-AMP. GTP + IMP + L-Aspartate <=> GDP + Orthophosphate + N6-(1,2-Dicarboxyethyl)-AMP (R01135, EC 6.3.4.4). Catalysed by adenylosuccinate synthase: MKAN_17655.
- N6-(1,2-Dicarboxyethyl)-AMP => Fumarate. N6-(1,2-Dicarboxyethyl)-AMP <=> Fumarate + AMP (R01083, EC 4.3.2.2). Catalysed by adenylosuccinate lyase: MKAN_11150.
- L-Aspartate => N-Carbamoyl-L-aspartate. Carbamoyl phosphate + L-Aspartate <=> Orthophosphate + N-Carbamoyl-L-aspartate (R01397, EC 2.1.3.2). Catalysed by aspartate carbamoyltransferase catalytic subunit: MKAN_26595.
- L-Aspartate => N-(L-Arginino)succinate. ATP + L-Citrulline + L-Aspartate <=> AMP + Diphosphate + N-(L-Arginino)succinate (R01954, EC 6.3.4.5). Catalysed by argininosuccinate synthase: MKAN_28215.
- N-(L-Arginino)succinate => Fumarate. N-(L-Arginino)succinate <=> Fumarate + L-Arginine (R01086, EC 4.3.2.1). Catalysed by argininosuccinate lyase: MKAN_28220, MKAN_28230.

The pathway described above: Alanine, aspartate and glutamate metabolism - Mycobacterium kansasii ATCC 12478
KEGG pathway mkn00250
Class: Metabolism > Amino acid metabolism

## Modules complete in this genome
- GABA (gamma-Aminobutyrate) shunt (M00027)
